# RNA processing > organelle machinery > RNA homeostasis > plastidial mRNA stabilisation > ribonucleoprotein (CP33a)

Organism: Spirodela polyrhiza
Source: MapMan bin assignment (MapMan store resource 545)

Genes assigned to this bin (1):
- spipo0g0089200

Identifier: 16.6.3.3.3
Parent bin: RNA processing > organelle machinery > RNA homeostasis > plastidial mRNA stabilisation
